# Streptomycin biosynthesis - Serpentinimonas raichei
KEGG pathway cbaa00521
Organism: Serpentinimonas raichei (Prokaryotes > Bacteria > Betaproteobacteria > Serpentinimonas)
Projected from a reference pathway through KEGG orthologs, so not all of it need apply to this organism.
Class: Metabolism > Biosynthesis of other secondary metabolites

dTDP-L-Rha biosynthesis, Glc-1P => dTDP-L-Rha (module M00793, complete in this genome)
Step 1: D-Glucose 1-phosphate => dTDP-glucose. dTTP + D-Glucose 1-phosphate <=> Diphosphate + dTDP-glucose (R02328, EC 2.7.7.24). Catalysed by glucose-1-phosphate thymidylyltransferase: SRAA_0258.
Step 2: dTDP-glucose => dTDP-4-oxo-6-deoxy-D-glucose. dTDP-glucose <=> dTDP-4-oxo-6-deoxy-D-glucose + H2O (R06513, EC 4.2.1.46). Catalysed by dTDP-glucose 4,6-dehydratase: SRAA_0256.
Step 3: dTDP-4-oxo-6-deoxy-D-glucose <=> dTDP-4-dehydro-beta-L-rhamnose (R06514, EC 5.1.3.13). Catalysed by dTDP-4-dehydrorhamnose 3,5-epimerase: rfbC (SRAA_0259).
Step 4: dTDP-4-dehydro-beta-L-rhamnose => dTDP-L-rhamnose. dTDP-L-rhamnose + NADP+ <=> dTDP-4-dehydro-beta-L-rhamnose + NADPH + H+ (R02777, EC 1.1.1.133). Catalysed by dTDP-4-dehydrorhamnose reductase: SRAA_0257.

Further reactions
1D-myo-Inositol 3-phosphate => myo-Inositol. 1D-myo-Inositol 3-phosphate + H2O <=> myo-Inositol + Orthophosphate (R01187, EC 3.1.3.25). Catalysed by myo-inositol-1(or 4)-monophosphatase: SRAA_0452.
D-Glucose => D-Glucose 6-phosphate. ATP + D-Glucose <=> ADP + D-Glucose 6-phosphate (R00299, EC 2.7.1.2). Catalysed by glucokinase: SRAA_0943.

Modules complete in this genome
dTDP-L-Rha biosynthesis, Glc-1P => dTDP-L-Rha (M00793)
